Organism: Aquamicrobium defluvii. Proteins placed by automatic annotation (unreviewed entries).

Sub-pathway: (R)-pantoate from 3-methyl-2-oxobutanoate
Step 1 of 2: 3-methyl-2-oxobutanoate hydroxymethyltransferase (EC 2.1.2.11). Genes: panB (DES43_1138, A0A011TXY6)
  (6R)-5,10-methylene-5,6,7,8-tetrahydrofolate + 3-methyl-2-oxobutanoate + H2O = 2-dehydropantoate + (6S)-5,6,7,8-tetrahydrofolate [RHEA:11824]

Sub-pathway: (R)-pantothenate from (R)-pantoate and beta-alanine
Step 1 of 1: pantoate--beta-alanine ligase (AMP-forming) (EC 6.3.2.1). Genes: panC (DES43_1139, A0A4R6YEG8)
  (R)-pantoate + beta-alanine + ATP = (R)-pantothenate + AMP + diphosphate + H(+) [RHEA:10912]

Pathway: (R)-pantothenate biosynthesis (cofactor biosynthesis) in Aquamicrobium defluvii.
